A KEGG organism pathway
Organism: Neisseria cinerea (Prokaryotes > Bacteria > Betaproteobacteria > Neisseria)
Genes are placed on KEGG's reference pathway by orthology. The organism may not use every step.

## Reactions
  Palmitoyl-CoA => Hexadecanoic acid. Palmitoyl-CoA + H2O <=> CoA + Hexadecanoic acid (R01274, EC 3.1.2.2, 3.1.2.-). Catalysed by acyl-CoA thioesterase I: tesA (NCTC10294_01138); acyl-CoA thioesterase: NCTC10294_00889.

Name of this pathway: Biosynthesis of unsaturated fatty acids - Neisseria cinerea
KEGG pathway ncz01040
Class: Metabolism > Lipid metabolism
